Ubiquinone biosynthesis in Microbacterium testaceum StLB037

Genome GCF_000202635.1 (Actinomycetota); 4 of 9 orthologous groups present.

- UbiA, 4-hydroxybenzoate polyprenyltransferase (COG0382; EC 2.5.1.39): MTES_RS12615 (WP_013585651.1, 275 aa), MTES_RS15435 (WP_013586214.1, 297 aa)
- UbiH, 2-polyprenyl-6-methoxyphenol hydroxylase (COG0654; EC 1.14.13.240): MTES_RS03175 (WP_013583740.1, 614 aa), MTES_RS06535 (WP_013584428.1, 394 aa), MTES_RS06890 (WP_013584501.1, 420 aa), MTES_RS08285 (WP_013584790.1, 391 aa), MTES_RS08505 (WP_013584835.1, 395 aa), MTES_RS12715 (WP_013585671.1, 372 aa), MTES_RS13280 (WP_013585784.1, 388 aa), MTES_RS17880 (WP_013586689.1, 496 aa), MTES_RS18465 (WP_013584799.1, 387 aa)
- AarF, Probable protein kinase of UbiI (COG0661): MTES_RS00040 (WP_050901815.1, 558 aa), MTES_RS04115 (WP_013583937.1, 664 aa)
- UbiG, 2-polyprenyl-6-hydroxyphenol methylase (COG2227; EC 2.1.1.222): MTES_RS12720 (WP_013585672.1, 240 aa)
Not found in this genome: UbiC (COG3161), UbiD (COG0043), UbiX (COG0163), COQ7 (COG2941), COQ4 (COG5031)
